MapMan bin: Carbohydrate metabolism > sucrose metabolism > degradation
Species: Petunia axillaris
Database: MapMan bin assignment (PLAZA 5.0)
Identifier: 3.1.4
Parent bin: Carbohydrate metabolism > sucrose metabolism
Child terms with annotated genes: Carbohydrate metabolism > sucrose metabolism > degradation > invertase activities (19); Carbohydrate metabolism > sucrose metabolism > degradation > sucrose synthase (6); Carbohydrate metabolism > sucrose metabolism > degradation > hexokinase (6); Carbohydrate metabolism > sucrose metabolism > degradation > fructose kinase (7)

Carbohydrate metabolism > sucrose metabolism > degradation > invertase activities (19):
Peaxi162Scf00684g00002, Peaxi162Scf00438g00823, Peaxi162Scf00096g00715, Peaxi162Scf00400g00512, Peaxi162Scf00297g01019, Peaxi162Scf00297g01022, Peaxi162Scf00069g00810, Peaxi162Scf00362g01045, Peaxi162Scf01284g00020, Peaxi162Scf00241g00420, Peaxi162Scf00038g01643, Peaxi162Scf00244g01416, Peaxi162Scf00023g00112, Peaxi162Scf00096g00716, Peaxi162Scf00002g00818, Peaxi162Scf00391g00425, Peaxi162Scf00357g00729, Peaxi162Scf00228g00913, Peaxi162Scf00268g00071

Carbohydrate metabolism > sucrose metabolism > degradation > sucrose synthase (6):
Peaxi162Scf00001g00369, Peaxi162Scf00171g00045, Peaxi162Scf00474g00062, Peaxi162Scf00474g00612, Peaxi162Scf00713g00213, Peaxi162Scf00928g00232

Carbohydrate metabolism > sucrose metabolism > degradation > hexokinase (6):
Peaxi162Scf00004g03812, Peaxi162Scf00038g01034, Peaxi162Scf00096g00129, Peaxi162Scf00207g01232, Peaxi162Scf00438g00078, Peaxi162Scf00944g00032

Carbohydrate metabolism > sucrose metabolism > degradation > fructose kinase (7):
Peaxi162Scf00192g00521, Peaxi162Scf00126g00625, Peaxi162Scf02113g00016, Peaxi162Scf00008g01622, Peaxi162Scf00078g01221, Peaxi162Scf00180g00711, Peaxi162Scf00126g00622
